Lipoic acid metabolism - Serratia nevei
KEGG pathway snev00785
Organism: Serratia nevei (Prokaryotes > Bacteria > Enterobacteria > Serratia)
The steps and any description are KEGG's general ones. This genome's genes are matched to them by orthology.
Class: Metabolism > Metabolism of cofactors and vitamins

## Pyruvate oxidation, pyruvate => acetyl-CoA (module M00307, complete in this genome)
(1) Pyruvate + Thiamin diphosphate => 2-(alpha-Hydroxyethyl)thiamine diphosphate. Pyruvate + Thiamin diphosphate <=> 2-(alpha-Hydroxyethyl)thiamine diphosphate + CO2 (R00014, EC 1.2.4.1). Catalysed by pyruvate dehydrogenase E1 component: aceE (OI978_10785), aceE (OI978_17225).
(2) 2-(alpha-Hydroxyethyl)thiamine diphosphate + Enzyme N6-(lipoyl)lysine <=> [Dihydrolipoyllysine-residue acetyltransferase] S-acetyldihydrolipoyllysine + Thiamin diphosphate (R03270, EC 1.2.4.1). Catalysed by pyruvate dehydrogenase E1 component: aceE.
(3) [Dihydrolipoyllysine-residue acetyltransferase] S-acetyldihydrolipoyllysine => Acetyl-CoA + Enzyme N6-(dihydrolipoyl)lysine. Acetyl-CoA + Enzyme N6-(dihydrolipoyl)lysine <=> CoA + [Dihydrolipoyllysine-residue acetyltransferase] S-acetyldihydrolipoyllysine (R02569, EC 2.3.1.12). Catalysed by pyruvate dehydrogenase E2 component (dihydrolipoyllysine-residue acetyltransferase): aceF (OI978_10790).
* Alternative to steps 1-3: Pyruvate => Acetyl-CoA. Pyruvate + CoA + NAD+ <=> Acetyl-CoA + CO2 + NADH + H+ (R00209, EC 1.2.1.104). Catalysed by pyruvate dehydrogenase E1 component: aceE; dihydrolipoyl dehydrogenase: OI978_07220, lpdA (OI978_10795); pyruvate dehydrogenase E2 component (dihydrolipoyllysine-residue acetyltransferase): aceF. Alternatively: 2 Reduced ferredoxin + Acetyl-CoA + CO2 + 2 H+ <=> 2 Oxidized ferredoxin + Pyruvate + CoA (R01196, EC 1.2.7.1). Catalysed by pyruvate-ferredoxin/flavodoxin oxidoreductase: nifJ (OI978_21370). Alternatively: Pyruvate + CoA + Oxidized flavodoxin <=> Acetyl-CoA + CO2 + Reduced flavodoxin (R10866, EC 1.2.8.1). Catalysed by pyruvate-ferredoxin/flavodoxin oxidoreductase: nifJ.
(4) Enzyme N6-(dihydrolipoyl)lysine <=> Enzyme N6-(lipoyl)lysine. Enzyme N6-(dihydrolipoyl)lysine + NAD+ <=> Enzyme N6-(lipoyl)lysine + NADH + H+ (R07618, EC 1.8.1.4). Catalysed by dihydrolipoyl dehydrogenase: OI978_07220, lpdA.

## Lipoic acid biosynthesis, plants and bacteria, octanoyl-ACP => dihydrolipoyl-E2/H (module M00881, complete in this genome)
(1) Octanoyl-[acp] => [Lipoyl-carrier protein E2]-N6-octanoyl-L-lysine. Octanoyl-[acp] + Lipoyl-carrier protein E2 <=> [Lipoyl-carrier protein E2]-N6-octanoyl-L-lysine + Acyl-carrier protein (R12427, EC 2.3.1.181). Catalysed by lipoyl(octanoyl) transferase: lipB (OI978_00705).
(2) [Lipoyl-carrier protein E2]-N6-octanoyl-L-lysine => Enzyme N6-(dihydrolipoyl)lysine. [Lipoyl-carrier protein E2]-N6-octanoyl-L-lysine + [Fe-S] cluster scaffold protein carrying a [4Fe-4S]2+ cluster + 2 S-Adenosyl-L-methionine + 2 Reduced [2Fe-2S] ferredoxin + 8 H+ <=> Enzyme N6-(dihydrolipoyl)lysine + [Fe-S] cluster scaffold protein + 2 Hydrogen sulfide + 4 Fe2+ + 2 L-Methionine + 2 5'-Deoxyadenosine + 2 Oxidized [2Fe-2S] ferredoxin (R12423, EC 2.8.1.8). Catalysed by lipoyl synthase: lipA (OI978_00725).
(3) From the substrate of step 1: Octanoyl-[acp] => [Glycine cleavage system H]-N6-octanoyl-L-lysine. Octanoyl-[acp] + Glycine cleavage system H <=> [Glycine cleavage system H]-N6-octanoyl-L-lysine + Acyl-carrier protein (R12428, EC 2.3.1.181). Catalysed by lipoyl(octanoyl) transferase: lipB.
(4) [Glycine cleavage system H]-N6-octanoyl-L-lysine => Dihydrolipoylprotein. [Glycine cleavage system H]-N6-octanoyl-L-lysine + [Fe-S] cluster scaffold protein carrying a [4Fe-4S]2+ cluster + 2 S-Adenosyl-L-methionine + 2 Reduced [2Fe-2S] ferredoxin + 8 H+ <=> Dihydrolipoylprotein + [Fe-S] cluster scaffold protein + 2 Hydrogen sulfide + 4 Fe2+ + 2 L-Methionine + 2 5'-Deoxyadenosine + 2 Oxidized [2Fe-2S] ferredoxin (R12424, EC 2.8.1.8). Catalysed by lipoyl synthase: lipA.

## Glycine cleavage system (module M00621, complete in this genome)
(1) Glycine + Lipoylprotein <=> [Protein]-S8-aminomethyldihydrolipoyllysine + CO2 (R03425, EC 1.4.4.2). Catalysed by glycine cleavage system P protein (glycine dehydrogenase): gcvP (OI978_11270).
(2) [Protein]-S8-aminomethyldihydrolipoyllysine + Tetrahydrofolate <=> Dihydrolipoylprotein + 5,10-Methylenetetrahydrofolate + Ammonia (R04125, EC 2.1.2.10). Catalysed by glycine cleavage system T protein (aminomethyltransferase): gcvT (OI978_11260).
(3) Dihydrolipoylprotein <=> Lipoylprotein. Dihydrolipoylprotein + NAD+ <=> Lipoylprotein + NADH + H+ (R03815, EC 1.8.1.4). Catalysed by dihydrolipoyl dehydrogenase: OI978_07220, lpdA.
(4) From the substrate of step 2: Glycine + Tetrahydrofolate => Ammonia + 5,10-Methylenetetrahydrofolate. Glycine + Tetrahydrofolate + NAD+ <=> 5,10-Methylenetetrahydrofolate + Ammonia + CO2 + NADH + H+ (R01221, EC 1.4.1.27). Catalysed by glycine cleavage system P protein (glycine dehydrogenase): gcvP; dihydrolipoyl dehydrogenase: OI978_07220, lpdA; glycine cleavage system T protein (aminomethyltransferase): gcvT; glycine cleavage system H protein: gcvH (OI978_11265).

## Further reactions
* 2-Oxoglutarate + Thiamin diphosphate => 3-Carboxy-1-hydroxypropyl-ThPP. 2-Oxoglutarate + Thiamin diphosphate <=> 3-Carboxy-1-hydroxypropyl-ThPP + CO2 (R00621, EC 1.2.4.2). Catalysed by 2-oxoglutarate dehydrogenase E1 component: sucA (OI978_00330).
* 3-Carboxy-1-hydroxypropyl-ThPP + Enzyme N6-(lipoyl)lysine <=> [Dihydrolipoyllysine-residue succinyltransferase] S-succinyldihydrolipoyllysine + Thiamin diphosphate (R03316, EC 1.2.4.2). Catalysed by 2-oxoglutarate dehydrogenase E1 component: sucA.
* [Dihydrolipoyllysine-residue succinyltransferase] S-glutaryldihydrolipoyllysine => Enzyme N6-(dihydrolipoyl)lysine + Glutaryl-CoA. Glutaryl-CoA + Enzyme N6-(dihydrolipoyl)lysine <=> CoA + [Dihydrolipoyllysine-residue succinyltransferase] S-glutaryldihydrolipoyllysine (R02571, EC 2.3.1.61). Catalysed by 2-oxoglutarate dehydrogenase E2 component (dihydrolipoamide succinyltransferase): odhB (OI978_00325).
* [Dihydrolipoyllysine-residue succinyltransferase] S-succinyldihydrolipoyllysine => Succinyl-CoA + Enzyme N6-(dihydrolipoyl)lysine. Succinyl-CoA + Enzyme N6-(dihydrolipoyl)lysine <=> CoA + [Dihydrolipoyllysine-residue succinyltransferase] S-succinyldihydrolipoyllysine (R02570, EC 2.3.1.61). Catalysed by 2-oxoglutarate dehydrogenase E2 component (dihydrolipoamide succinyltransferase): odhB.
* (R)-Lipoate => Lipoyl-AMP. ATP + (R)-Lipoate <=> Diphosphate + Lipoyl-AMP (R07770, EC 6.3.1.20). Catalysed by lipoate---protein ligase: OI978_22295.
* Octanoic acid => [Lipoyl-carrier protein E2]-N6-octanoyl-L-lysine. ATP + Octanoic acid + Lipoyl-carrier protein E2 <=> [Lipoyl-carrier protein E2]-N6-octanoyl-L-lysine + AMP + Diphosphate (R12429, EC 6.3.1.20). Catalysed by lipoate---protein ligase: OI978_22295.
* (R)-Lipoate => Lipoylprotein. ATP + (R)-Lipoate + Glycine cleavage system H <=> Lipoylprotein + AMP + Diphosphate (R12433, EC 6.3.1.20). Catalysed by lipoate---protein ligase: OI978_22295.
* Dihydrolipoate => Dihydrolipoyl-AMP. ATP + Dihydrolipoate <=> Dihydrolipoyl-AMP + Diphosphate (R12434). Catalysed by lipoate---protein ligase: OI978_22295.
* (R)-Lipoate => Enzyme N6-(lipoyl)lysine. ATP + (R)-Lipoate + Lipoyl-carrier protein E2 <=> Enzyme N6-(lipoyl)lysine + AMP + Diphosphate (R12449, EC 6.3.1.20). Catalysed by lipoate---protein ligase: OI978_22295.

## Modules complete in this genome
* Glycine cleavage system (M00621)
* Pyruvate oxidation, pyruvate => acetyl-CoA (M00307)
* Lipoic acid biosynthesis, plants and bacteria, octanoyl-ACP => dihydrolipoyl-E2/H (M00881)
